Sphingolipid metabolism - Winogradskyella sp. PG-2
KEGG pathway win00600
Organism: Winogradskyella sp. PG-2 (Prokaryotes > Bacteria > Bacteroidota > Winogradskyella)
Genes are placed on KEGG's reference pathway by orthology. The organism may not use every step.
Class: Metabolism > Lipid metabolism

## Reactions
* Glucosylceramide => N-Acylsphingosine. Glucosylceramide + H2O <=> D-Glucose + N-Acylsphingosine (R01498, EC 3.2.1.45). Catalysed by glucosylceramidase: WPG_0791.
* Gangliotriaosylceramide-II3 sulfate => Lactosylceramide sulfate. Gangliotriaosylceramide-II3 sulfate + H2O <=> Lactosylceramide sulfate + N-Acetyl-D-galactosamine (R12963, EC 3.2.1.52). Catalysed by hexosaminidase: WPG_1273, WPG_0924.
* Globoside => alpha-D-Galactosyl-(1->4)-beta-D-galactosyl-(1->4)-beta-D-glucosyl-(1<->1)-ceramide. alpha-D-Galactosyl-(1->4)-beta-D-galactosyl-(1->4)-beta-D-glucosyl-(1<->1)-ceramide + N-Acetyl-D-galactosamine <=> Globoside + H2O (R04184, EC 3.2.1.52). Catalysed by hexosaminidase: WPG_1273, WPG_0924.
* N-Acetyl-D-galactosaminyl-(N-acetylneuraminyl)-D-galactosyl-D-glucosylceramide => GM3. N-Acetyl-D-galactosaminyl-(N-acetylneuraminyl)-D-galactosyl-D-glucosylceramide + H2O <=> GM3 + N-Acetyl-D-galactosamine (R04586, EC 3.2.1.52). Catalysed by hexosaminidase: WPG_1273, WPG_0924.
* GA2 => Lactosylceramide. GA2 + H2O <=> Lactosylceramide + N-Acetyl-D-galactosamine (R03492, EC 3.2.1.52). Catalysed by hexosaminidase: WPG_1273, WPG_0924.
* D-Glucosylsphingosine => Sphingosine. D-Glucosylsphingosine + H2O <=> D-Glucose + Sphingosine (R13178, EC 3.2.1.45). Catalysed by glucosylceramidase: WPG_0791.
